1,4-dihydroxy-2-naphthoate biosynthesis in Candidatus Accumulibacter regalis

Class: Quinol/quinone metabolism. Proteins placed by automatic annotation (unreviewed entries).

Sub-pathway: 1,4-dihydroxy-2-naphthoate from chorismate
Step 4 of 7: o-succinylbenzoate synthase (EC 4.2.1.113). Genes: menC (AW11_01103, A0A011RFS2)
  (1R,6R)-6-hydroxy-2-succinyl-cyclohexa-2,4-diene-1-carboxylate = 2-succinylbenzoate + H2O [RHEA:10196]
Step 6 of 7: 1,4-dihydroxy-2-naphthoyl-CoA synthase (EC 4.1.3.36). Genes: menB (AW11_01102, A0A011P566)
  2-succinylbenzoyl-CoA + H(+) = 1,4-dihydroxy-2-naphthoyl-CoA + H2O [RHEA:26562]
